Pathway: Aminoacyl-tRNA biosynthesis - Glossina fuscipes (tsetse fly)
KEGG pathway gfs00970
Organism: Glossina fuscipes (tsetse fly) (Eukaryotes > Animals > Insects > Diptera)
Projected from a reference pathway through KEGG orthologs, so not all of it need apply to this organism.
Class: Genetic Information Processing > Translation

[Reactions]
L-Asparaginyl-tRNA(Asn) => L-Aspartyl-tRNA(Asn). L-Asparaginyl-tRNA(Asn) + L-Glutamate + Orthophosphate + ADP <=> L-Aspartyl-tRNA(Asn) + L-Glutamine + ATP + H2O (R04212, EC 6.3.5.6). Catalysed by aspartyl-tRNA(Asn)/glutamyl-tRNA(Gln) amidotransferase subunit A: GatA (119634693); aspartyl-tRNA(Asn)/glutamyl-tRNA(Gln) amidotransferase subunit B: GatB (119641997); aspartyl-tRNA(Asn)/glutamyl-tRNA(Gln) amidotransferase subunit C: GatC (119640629).
Glutaminyl-tRNA => L-Glutamyl-tRNA(Gln). Glutaminyl-tRNA + L-Glutamate + Orthophosphate + ADP <=> L-Glutamyl-tRNA(Gln) + L-Glutamine + ATP + H2O (R03905, EC 6.3.5.7). Catalysed by aspartyl-tRNA(Asn)/glutamyl-tRNA(Gln) amidotransferase subunit A: GatA; aspartyl-tRNA(Asn)/glutamyl-tRNA(Gln) amidotransferase subunit B: GatB; aspartyl-tRNA(Asn)/glutamyl-tRNA(Gln) amidotransferase subunit C: GatC.
L-Proline => L-Prolyl-tRNA(Pro). ATP + L-Proline + tRNA(Pro) <=> AMP + Diphosphate + L-Prolyl-tRNA(Pro) (R03661, EC 6.1.1.15). Catalysed by bifunctional glutamyl/prolyl-tRNA synthetase: GluProRS (119642523).
L-Glutamate => L-Glutamyl-tRNA(Glu). tRNA(Glu) + L-Glutamate + ATP <=> L-Glutamyl-tRNA(Glu) + Diphosphate + AMP (R05578, EC 6.1.1.17). Catalysed by glutamyl-tRNA synthetase: GluRS-m (119631971); bifunctional glutamyl/prolyl-tRNA synthetase: GluProRS.
